Autophagy - yeast - Coniophora puteana
KEGG pathway cput04138
Organism: Coniophora puteana (Eukaryotes > Fungi > Basidiomycetes > Agaricomycetes)
Genes are placed on KEGG's reference pathway by orthology. The organism may not use every step.
Class: Cellular Processes > Transport and catabolism

Autophagy is a non-selective and bulk intracellular degradation system of eukaryotic cells and is highly conserved from yeast to human. In this process, the double-membrane vesicle, known as autophagosome, is formed and sequesters organelles or portions of cytosol. The autophagosome is subsequently fused with the vacuole for breakdown by resident hydrolases, and the resulting metabolites are delivered for reuse. In yeast, nutrient withdrawal is the primary stimulus that induces autophagy. Autophagy plays a central role in normal development and cell homeostasis of yeast.

Interactions and regulation (reference wiring, genes placed by orthology)
* Key: -> activation, -| inhibition, => induced expression, =| repressed expression, --- binding, -+- dissociation, ..> indirect effect, -/- lost interaction, ... state change.
* CONPUDRAFT_88491 [KRAS]/CONPUDRAFT_78775 [KRAS] -> CONPUDRAFT_57022 [PKA]
* CONPUDRAFT_57022 [PKA] -| CONPUDRAFT_126204 [ULK2]; CONPUDRAFT_169288 [ATG13] (phosphorylation, indirect effect)
* CONPUDRAFT_169288 [ATG13] -> CONPUDRAFT_47321 [ATG9]; CONPUDRAFT_126204 [ULK2]; CONPUDRAFT_151059 [ATG17]
* CONPUDRAFT_126204 [ULK2] -> CONPUDRAFT_47321 [ATG9]; CONPUDRAFT_134956 [ATG2] (phosphorylation)
* CONPUDRAFT_134956 [ATG2] -> CONPUDRAFT_47321 [ATG9]; CONPUDRAFT_140543 [WIPI1_2]
* CONPUDRAFT_47321 [ATG9] --- CONPUDRAFT_136231 [ATG27]; CONPUDRAFT_138782 [ATG11]
* CONPUDRAFT_47321 [ATG9] -> CONPUDRAFT_140543 [WIPI1_2]
* CONPUDRAFT_151059 [ATG17] -> CONPUDRAFT_47321 [ATG9]
* CONPUDRAFT_141476 [RAPTOR] --- CONPUDRAFT_83590 [MTOR]
* CONPUDRAFT_80025 [MLST8] --- CONPUDRAFT_83590 [MTOR]
* the complex of CONPUDRAFT_126204 [ULK2] + CONPUDRAFT_116651 [SNF1] + CONPUDRAFT_49678 [SAK1] -> CONPUDRAFT_116651 [SNF1] (phosphorylation)
* CONPUDRAFT_116651 [SNF1] -> CONPUDRAFT_126204 [ULK2] (indirect effect)
* CONPUDRAFT_132116 [ACTR2] group (CONPUDRAFT_132116 [ACTR2], CONPUDRAFT_99847 [ACTR3], CONPUDRAFT_66872 [ARPC5], CONPUDRAFT_85585 [ARPC5], CONPUDRAFT_80895 [ARPC4], CONPUDRAFT_123086 [ARPC3], CONPUDRAFT_97187 [ARPC1A_B], CONPUDRAFT_142572 [ARPC2]) -> CONPUDRAFT_138782 [ATG11]
* CONPUDRAFT_74336 [SPT] group (CONPUDRAFT_74336 [SPT], CONPUDRAFT_159818 [SPT], CONPUDRAFT_126196 [SPT], CONPUDRAFT_58576 [SPT]) -| the complex of CONPUDRAFT_141476 [RAPTOR] + CONPUDRAFT_83590 [MTOR] + CONPUDRAFT_80025 [MLST8]
* the complex of CONPUDRAFT_141476 [RAPTOR] + CONPUDRAFT_83590 [MTOR] + CONPUDRAFT_80025 [MLST8] -> CONPUDRAFT_53780 [SCH9] (phosphorylation)
* the complex of CONPUDRAFT_141476 [RAPTOR] + CONPUDRAFT_83590 [MTOR] + CONPUDRAFT_80025 [MLST8] -| CONPUDRAFT_169288 [ATG13] (phosphorylation)
* CONPUDRAFT_53780 [SCH9] -| CONPUDRAFT_81831 [RIM15]
* the complex of CONPUDRAFT_114006 [EIF2AK4] + CONPUDRAFT_84010 [EIF2S1] + CONPUDRAFT_141476 [RAPTOR] + CONPUDRAFT_83590 [MTOR] + CONPUDRAFT_80025 [MLST8] -| CONPUDRAFT_114006 [EIF2AK4] (phosphorylation)
* CONPUDRAFT_114006 [EIF2AK4] -> CONPUDRAFT_84010 [EIF2S1] (phosphorylation)
* the complex of CONPUDRAFT_48885 [IGBP1] + CONPUDRAFT_141476 [RAPTOR] + CONPUDRAFT_83590 [MTOR] + CONPUDRAFT_80025 [MLST8] + CONPUDRAFT_119439 [PPP2C] -> CONPUDRAFT_48885 [IGBP1] (phosphorylation)
* CONPUDRAFT_48885 [IGBP1] -> CONPUDRAFT_119439 [PPP2C]
* CONPUDRAFT_119439 [PPP2C] -| CONPUDRAFT_126204 [ULK2] (dephosphorylation, indirect effect)
* CONPUDRAFT_146826 [TIPRL] -| CONPUDRAFT_48885 [IGBP1]
* CONPUDRAFT_121419 [BECN] --- CONPUDRAFT_100031 [PIK3C3]
* CONPUDRAFT_100031 [PIK3C3] -> 1-Phosphatidyl-D-myo-inositol (phosphorylation)
* CONPUDRAFT_150480 [IPMK] -| 1-Phosphatidyl-1D-myo-inositol 3-phosphate (indirect effect)
* 1-Phosphatidyl-1D-myo-inositol 3-phosphate -> CONPUDRAFT_140543 [WIPI1_2]
* CONPUDRAFT_58985 [PIK3R4] -> CONPUDRAFT_100031 [PIK3C3]
* CONPUDRAFT_97388 [MTMR6_7_8] -> 1-Phosphatidyl-1D-myo-inositol 3-phosphate (dephosphorylation)
* CONPUDRAFT_165111 [IP6K] -| 1-Phosphatidyl-1D-myo-inositol 3-phosphate (indirect effect)
* CONPUDRAFT_169421 [ATG7] -> CONPUDRAFT_85045 [ATG12]; CONPUDRAFT_118008 [GABARAP]
* CONPUDRAFT_40087 [ATG10L] -> CONPUDRAFT_85045 [ATG12]
* CONPUDRAFT_51915 [ATG5] --- CONPUDRAFT_85045 [ATG12]
* the complex of CONPUDRAFT_85045 [ATG12] + CONPUDRAFT_51915 [ATG5] -> CONPUDRAFT_118008 [GABARAP] (indirect effect)
* the complex of CONPUDRAFT_85045 [ATG12] + CONPUDRAFT_51915 [ATG5] -> CONPUDRAFT_164376 [ATG3]
* CONPUDRAFT_164376 [ATG3] -> CONPUDRAFT_118008 [GABARAP]
* CONPUDRAFT_111807 [ATG4] -> CONPUDRAFT_118008 [GABARAP]
* CONPUDRAFT_111807 [ATG4] -| the complex of Phosphatidylethanolamine + CONPUDRAFT_118008 [GABARAP]

Genes
* CONPUDRAFT_88491: ras-like protein [K07827]
* CONPUDRAFT_78775: ras protein [K07827]
* CONPUDRAFT_57022: kinase-like protein [K04345; EC 2.7.11.11]
* CONPUDRAFT_49678: kinase-like protein [K21157; EC 2.7.11.1]
* CONPUDRAFT_116651: snf 1 [K12761; EC 2.7.11.1]
* CONPUDRAFT_126204: kinase-like protein [K08269; EC 2.7.11.1]
* CONPUDRAFT_169288: hypothetical protein [K08331]
* CONPUDRAFT_151059: hypothetical protein [K08329]
* CONPUDRAFT_47321: APG9-domain-containing protein [K17907]
* CONPUDRAFT_134956: hypothetical protein [K17906]
* CONPUDRAFT_140543: WD40 repeat-like protein [K17908]
* CONPUDRAFT_136231: hypothetical protein [K21141]
* CONPUDRAFT_138782: hypothetical protein [K08330]
* CONPUDRAFT_132116: actin actin-like protein [K17260]
* CONPUDRAFT_99847: actin actin-like protein [K18584]
* CONPUDRAFT_97187: WD40 repeat-like protein [K05757]
* CONPUDRAFT_142572: actin-related protein ARPC2 [K05758]
* CONPUDRAFT_123086: ARP2 3 complex 21 kDa subunit [K05756]
* CONPUDRAFT_80895: arp2 3 complex 20 kDa subunit [K05755]
* CONPUDRAFT_66872: hypothetical protein [K05754]
* CONPUDRAFT_85585: actin-related protein ARPC5 [K05754]
* CONPUDRAFT_53780: Pkinase-domain-containing protein [K19800; EC 2.7.11.1]
* CONPUDRAFT_74336: PLP-dependent transferase [K00654; EC 2.3.1.50]
* CONPUDRAFT_159818: serine palmitoyltransferase 2 [K00654; EC 2.3.1.50]
* CONPUDRAFT_126196: serine palmitoyltransferase [K00654; EC 2.3.1.50]
* CONPUDRAFT_58576: serine palmitoyltransferase 2 [K00654; EC 2.3.1.50]
* CONPUDRAFT_141476: hypothetical protein [K07204]
* CONPUDRAFT_83590: atypical PIKK FRAP protein kinase [K07203; EC 2.7.11.1]
* CONPUDRAFT_80025: WD40 repeat-like protein [K08266]
* CONPUDRAFT_48885: TAP42-like protein [K17606]
* CONPUDRAFT_119439: protein phosphatase 2A [K04382; EC 3.1.3.16]
* CONPUDRAFT_146826: type 2A phosphatase activator TIP41 [K17607]
* CONPUDRAFT_81831: hypothetical protein [K12767; EC 2.7.11.36]
* CONPUDRAFT_114006: hypothetical protein [K16196; EC 2.7.11.1]
* CONPUDRAFT_84010: eukaryotic translation initiation factor 2 subunit alpha [K03237]
* CONPUDRAFT_103586: Pkinase-domain-containing protein [K06655; EC 2.7.11.22]
* CONPUDRAFT_143136: hypothetical protein [K21197]
* CONPUDRAFT_118008: autophagy-related protein 8 precursor [K08341]
* CONPUDRAFT_121419: APG6-domain-containing protein [K08334]
* CONPUDRAFT_58985: WD40 repeat-like protein [K08333; EC 2.7.11.1]
* CONPUDRAFT_100031: atypical PIKK PI3K protein kinase [K00914; EC 2.7.1.137]
* CONPUDRAFT_150480: SAICAR synthase-like protein [K00915; EC 2.7.1.140, 2.7.1.151]
* CONPUDRAFT_165111: SAICAR synthase-like protein [K07756; EC 2.7.4.21]
* CONPUDRAFT_97388: phosphatases II [K18083; EC 3.1.3.64, 3.1.3.95]
* CONPUDRAFT_85045: APG12-domain-containing protein [K08336]
* CONPUDRAFT_169421: E1-like protein-activating [K08337]
* CONPUDRAFT_40087: hypothetical protein [K17888]
* CONPUDRAFT_51915: autophagy protein 5 [K08339]
* CONPUDRAFT_164376: hypothetical protein [K08343]
* CONPUDRAFT_111807: hypothetical protein [K08342; EC 3.4.22.-]
* CONPUDRAFT_89827: vesicle transport v-snare protein vti1 [K08493]
* CONPUDRAFT_139934: snare protein YKT6 [K08516]
* CONPUDRAFT_130827: vesicular-fusion protein SEC18 [K06027; EC 3.6.4.6]
* CONPUDRAFT_115435: vesicular-fusion protein SEC17 [K15296]
* CONPUDRAFT_114884: hypothetical protein [K07897; EC 3.6.5.2]
* CONPUDRAFT_42859: hypothetical protein [K07897; EC 3.6.5.2]
* CONPUDRAFT_143947: DUF254-domain-containing protein [K20195]
* CONPUDRAFT_114267: hypothetical protein [K20179]
* CONPUDRAFT_60311: vacuolar assembling sorting protein VPS16 [K20180]
* CONPUDRAFT_134187: hypothetical protein [K20181]
* CONPUDRAFT_44618: ATP binding protein [K20182]
* CONPUDRAFT_108076: hypothetical protein [K20177]
* CONPUDRAFT_138629: hypothetical protein [K20177]
* CONPUDRAFT_121838: hypothetical protein [K20178]
* CONPUDRAFT_51492: rab guanyl-nucleotide exchange factor [K20183]
* CONPUDRAFT_139768: vacuolar protein sorting-associated protein 41 [K20184]
* CONPUDRAFT_123868: Sec1-like protein [K12479]
* CONPUDRAFT_84820: Asp-domain-containing protein [K01381; EC 3.4.23.25]
* CONPUDRAFT_142107: acid protease [K01381; EC 3.4.23.25]
* CONPUDRAFT_57516: aspartic proteinase [K01381; EC 3.4.23.25]
* CONPUDRAFT_166168: aspartic proteinase precursor [K01381; EC 3.4.23.25]
* CONPUDRAFT_130472: acid protease [K01381; EC 3.4.23.25]
* CONPUDRAFT_125712: acid protease [K01381; EC 3.4.23.25]
* CONPUDRAFT_125715: aspartic proteinase [K01381; EC 3.4.23.25]
* CONPUDRAFT_82713: hypothetical protein [K01336; EC 3.4.21.48, 3.4.21.-]
* CONPUDRAFT_79674: alpha beta-hydrolase [K17900; EC 3.1.1.3]
* CONPUDRAFT_99544: alpha beta-hydrolase [K17900; EC 3.1.1.3]
* CONPUDRAFT_119960: alpha beta-hydrolase [K17900; EC 3.1.1.3]
* CONPUDRAFT_94001: MFS general substrate transporter [K06902]
* CONPUDRAFT_135790: hypothetical protein [K14209]
